# Folate transport and metabolism - Helicobacter pylori 26695
KEGG pathway hpy04981
Organism: Helicobacter pylori 26695 (Prokaryotes > Bacteria > Campylobacterota > Helicobacter)
Projected from a reference pathway through KEGG orthologs, so not all of it need apply to this organism.
Class: Organismal Systems > Digestive system

## Genes
HP_0183: serine hydroxymethyltransferase (glyA) [K00600; EC 2.1.2.1]
HP_0761: predicted coding region HP0761
